DUMP biosynthesis in Solitalea canadensis DSM 3403

Class: Pyrimidine metabolism. Proteins placed by automatic annotation (unreviewed entries).

Sub-pathway: dUMP from dCTP (dUTP route)
Step 2 of 2: dUTP diphosphatase (EC 3.6.1.23). Genes: dut (Solca_4340, H8KMS7)
  dUTP + H2O = dUMP + diphosphate + H(+) [RHEA:10248]
